Glycerophospholipid metabolism in Novosphingobium ginsenosidimutans

Class: Membrane lipid metabolism. Proteins placed by automatic annotation (unreviewed entries).

Member: glycerol-3-phosphate dehydrogenase [NAD(P)(+)] (EC 1.1.1.94); glycerol-3-phosphate dehydrogenase (NAD(+)) (EC 1.1.1.8). Genes: gpsA (FRF71_02710, A0A5B8S1D0), gpsA (FRF71_12595, A0A5B8SBP1)
  sn-glycerol 3-phosphate + NAD(+) = dihydroxyacetone phosphate + NADH + H(+) [RHEA:11092]
  sn-glycerol 3-phosphate + NADP(+) = dihydroxyacetone phosphate + NADPH + H(+) [RHEA:11096]
